L-histidine biosynthesis in Variibacter gotjawalensis

Class: Amino-acid biosynthesis. Proteins placed by automatic annotation (unreviewed entries).

Sub-pathway: L-histidine from 5-phospho-alpha-D-ribose 1-diphosphate
Step 1 of 9: ATP phosphoribosyltransferase (EC 2.4.2.17). Genes: hisG (GJW-30_1_01262, A0A0S3PS22)
  1-(5-phospho-beta-D-ribosyl)-ATP + diphosphate = 5-phospho-alpha-D-ribose 1-diphosphate + ATP [RHEA:18473]
Step 2 of 9: phosphoribosyl-ATP diphosphatase (EC 3.6.1.31). Genes: hisE_1 (GJW-30_1_00518, A0A0S3PPX6), hisE_2 (GJW-30_1_04305, A0A0S3Q1A2)
  1-(5-phospho-beta-D-ribosyl)-ATP + H2O = 1-(5-phospho-beta-D-ribosyl)-5'-AMP + diphosphate + H(+) [RHEA:22828]
Step 3 of 9: phosphoribosyl-AMP cyclohydrolase (EC 3.5.4.19); phosphoribosyl-ATP diphosphatase (EC 3.6.1.31). Genes: hisI (GJW-30_1_02730, A0A0S3PWB5)
  1-(5-phospho-beta-D-ribosyl)-5'-AMP + H2O = 1-(5-phospho-beta-D-ribosyl)-5-[(5-phospho-beta-D-ribosylamino)methylideneamino]imidazole-4-carboxamide [RHEA:20049]
  1-(5-phospho-beta-D-ribosyl)-ATP + H2O = 1-(5-phospho-beta-D-ribosyl)-5'-AMP + diphosphate + H(+) [RHEA:22828]
Step 4 of 9: 1-(5-phosphoribosyl)-5-[(5-phosphoribosylamino)methylideneamino]imidazole-4-carboxamide isomerase (EC 5.3.1.16). Genes: hisA (GJW-30_1_04307, A0A0S3Q0Q5)
  1-(5-phospho-beta-D-ribosyl)-5-[(5-phospho-beta-D-ribosylamino)methylideneamino]imidazole-4-carboxamide = 5-[(5-phospho-1-deoxy-D-ribulos-1-ylimino)methylamino]-1-(5-phospho-beta-D-ribosyl)imidazole-4-carboxamide [RHEA:15469]
Step 5 of 9: imidazole glycerol-phosphate synthase (EC 4.3.2.10). Genes: hisF (GJW-30_1_04306, A0A0S3Q0P8)
  5-[(5-phospho-1-deoxy-D-ribulos-1-ylimino)methylamino]-1-(5-phospho-beta-D-ribosyl)imidazole-4-carboxamide + L-glutamine = D-erythro-1-(imidazol-4-yl)glycerol 3-phosphate + 5-amino-1-(5-phospho-beta-D-ribosyl)imidazole-4-carboxamide + L-glutamate + H(+) [RHEA:24793]
Step 5 of 9: imidazole glycerol-phosphate synthase (EC 4.3.2.10); glutaminase (EC 3.5.1.2). Genes: hisH1 (GJW-30_1_04308, A0A0S3Q0T6)
  5-[(5-phospho-1-deoxy-D-ribulos-1-ylimino)methylamino]-1-(5-phospho-beta-D-ribosyl)imidazole-4-carboxamide + L-glutamine = D-erythro-1-(imidazol-4-yl)glycerol 3-phosphate + 5-amino-1-(5-phospho-beta-D-ribosyl)imidazole-4-carboxamide + L-glutamate + H(+) [RHEA:24793]
  L-glutamine + H2O = L-glutamate + NH4(+) [RHEA:15889]
Step 6 of 9: imidazoleglycerol-phosphate dehydratase (EC 4.2.1.19). Genes: hisB (GJW-30_1_04310, A0A0S3Q0P5)
  D-erythro-1-(imidazol-4-yl)glycerol 3-phosphate = 3-(imidazol-4-yl)-2-oxopropyl phosphate + H2O [RHEA:11040]
Step 7 of 9: histidinol-phosphate transaminase (EC 2.6.1.9). Genes: hisC2 (GJW-30_1_00716, A0A0S3PQE4)
  L-histidinol phosphate + 2-oxoglutarate = 3-(imidazol-4-yl)-2-oxopropyl phosphate + L-glutamate [RHEA:23744]
Step 8 of 9: histidinol-phosphatase (EC 3.1.3.15). Genes: hisN (GJW-30_1_00250, A0A0S3PPQ1)
  L-histidinol phosphate + H2O = L-histidinol + phosphate [RHEA:14465]
Step 9 of 9: histidinol dehydrogenase (EC 1.1.1.23). Genes: hisD (GJW-30_1_01347, A0A0S3PSC8)
  L-histidinol + 2 NAD(+) + H2O = L-histidine + 2 NADH + 3 H(+) [RHEA:20641]
